Organism: Setaria italica
Source: PlantRegMap (part 3 of 3)
Method: promoter scan with the factor's binding motif, no further support

Genes with the motif in their promoter, continued:
Seita.7G052800, Seita.7G053600, Seita.7G053700, Seita.7G053900, Seita.7G054600, Seita.7G055700, Seita.7G056700, Seita.7G057100, Seita.7G057700, Seita.7G058600, Seita.7G058800, Seita.7G059400, Seita.7G060400, Seita.7G060700, Seita.7G062200, Seita.7G062700, Seita.7G063100, Seita.7G063200, Seita.7G063300, Seita.7G063400, Seita.7G063600, Seita.7G063900, Seita.7G064200, Seita.7G064400, Seita.7G064600,
Seita.7G064700, Seita.7G065200, Seita.7G066300, Seita.7G066500, Seita.7G067000, Seita.7G067100, Seita.7G068000, Seita.7G068200, Seita.7G068900, Seita.7G069100, Seita.7G070500, Seita.7G071600, Seita.7G071700, Seita.7G072300, Seita.7G072600, Seita.7G073400, Seita.7G073900, Seita.7G075100, Seita.7G075300, Seita.7G075400, Seita.7G077500, Seita.7G077900, Seita.7G078300, Seita.7G078900, Seita.7G079100,
Seita.7G079400, Seita.7G079600, Seita.7G079800, Seita.7G079900, Seita.7G080000, Seita.7G080500, Seita.7G080700, Seita.7G081000, Seita.7G081100, Seita.7G081500, Seita.7G081900, Seita.7G082100, Seita.7G082200, Seita.7G082300, Seita.7G083200, Seita.7G083600, Seita.7G084000, Seita.7G084200, Seita.7G084300, Seita.7G084400, Seita.7G084500, Seita.7G085400, Seita.7G085600, Seita.7G086400, Seita.7G088400,
Seita.7G089100, Seita.7G089400, Seita.7G090800, Seita.7G090900, Seita.7G091400, Seita.7G094100, Seita.7G094600, Seita.7G094900, Seita.7G095600, Seita.7G095700, Seita.7G097100, Seita.7G097600, Seita.7G097700, Seita.7G097800, Seita.7G098300, Seita.7G098600, Seita.7G099500, Seita.7G099700, Seita.7G099800, Seita.7G099900, Seita.7G100200, Seita.7G100300, Seita.7G100800, Seita.7G100900, Seita.7G102100,
Seita.7G102300, Seita.7G102400, Seita.7G103400, Seita.7G104200, Seita.7G105300, Seita.7G105800, Seita.7G105900, Seita.7G106000, Seita.7G106100, Seita.7G108600, Seita.7G108700, Seita.7G109000, Seita.7G109200, Seita.7G110500, Seita.7G111600, Seita.7G111900, Seita.7G113000, Seita.7G113800, Seita.7G114200, Seita.7G114300, Seita.7G115300, Seita.7G116500, Seita.7G116700, Seita.7G117400, Seita.7G117700,
Seita.7G118200, Seita.7G118700, Seita.7G119700, Seita.7G120100, Seita.7G122100, Seita.7G122300, Seita.7G122600, Seita.7G123300, Seita.7G123700, Seita.7G123800, Seita.7G124000, Seita.7G124700, Seita.7G126500, Seita.7G127000, Seita.7G127400, Seita.7G128000, Seita.7G129200, Seita.7G130400, Seita.7G130700, Seita.7G131800, Seita.7G132200, Seita.7G133000, Seita.7G133600, Seita.7G133700, Seita.7G134400,
Seita.7G134600, Seita.7G135000, Seita.7G135400, Seita.7G136200, Seita.7G136400, Seita.7G137400, Seita.7G137500, Seita.7G138200, Seita.7G138600, Seita.7G139900, Seita.7G140500, Seita.7G140700, Seita.7G143200, Seita.7G143300, Seita.7G144500, Seita.7G144700, Seita.7G144800, Seita.7G145000, Seita.7G145800, Seita.7G146400, Seita.7G147200, Seita.7G147800, Seita.7G148300, Seita.7G149000, Seita.7G149500,
Seita.7G149700, Seita.7G149900, Seita.7G150200, Seita.7G150700, Seita.7G151600, Seita.7G151900, Seita.7G152300, Seita.7G152700, Seita.7G154000, Seita.7G154200, Seita.7G154500, Seita.7G154700, Seita.7G155800, Seita.7G155900, Seita.7G156600, Seita.7G159600, Seita.7G159800, Seita.7G161400, Seita.7G161800, Seita.7G162300, Seita.7G162400, Seita.7G162800, Seita.7G163200, Seita.7G163400, Seita.7G165800,
Seita.7G166900, Seita.7G167300, Seita.7G168000, Seita.7G169700, Seita.7G169800, Seita.7G170500, Seita.7G171300, Seita.7G171400, Seita.7G172600, Seita.7G172800, Seita.7G173700, Seita.7G174000, Seita.7G174600, Seita.7G175900, Seita.7G176300, Seita.7G176600, Seita.7G177100, Seita.7G177600, Seita.7G178000, Seita.7G178800, Seita.7G179100, Seita.7G179400, Seita.7G180700, Seita.7G181000, Seita.7G182000,
Seita.7G182900, Seita.7G183200, Seita.7G183500, Seita.7G185600, Seita.7G186000, Seita.7G186300, Seita.7G187000, Seita.7G188500, Seita.7G188600, Seita.7G188700, Seita.7G192900, Seita.7G193700, Seita.7G194000, Seita.7G194400, Seita.7G195700, Seita.7G196100, Seita.7G197700, Seita.7G198100, Seita.7G199000, Seita.7G200100, Seita.7G200300, Seita.7G201900, Seita.7G203100, Seita.7G203200, Seita.7G203400,
Seita.7G204100, Seita.7G204500, Seita.7G205100, Seita.7G207400, Seita.7G207800, Seita.7G211100, Seita.7G212300, Seita.7G212400, Seita.7G213000, Seita.7G213500, Seita.7G214500, Seita.7G216700, Seita.7G217400, Seita.7G219300, Seita.7G220100, Seita.7G220300, Seita.7G220600, Seita.7G222500, Seita.7G223000, Seita.7G225100, Seita.7G225200, Seita.7G225700, Seita.7G226600, Seita.7G226800, Seita.7G226900,
Seita.7G228600, Seita.7G229000, Seita.7G229100, Seita.7G229200, Seita.7G230200, Seita.7G231500, Seita.7G232000, Seita.7G232600, Seita.7G232900, Seita.7G233400, Seita.7G234600, Seita.7G236300, Seita.7G236900, Seita.7G237000, Seita.7G237100, Seita.7G238100, Seita.7G239100, Seita.7G239400, Seita.7G239600, Seita.7G240600, Seita.7G240800, Seita.7G240900, Seita.7G241100, Seita.7G241200, Seita.7G241500,
Seita.7G242600, Seita.7G243000, Seita.7G243500, Seita.7G243800, Seita.7G244000, Seita.7G244700, Seita.7G245800, Seita.7G247100, Seita.7G248200, Seita.7G248800, Seita.7G249300, Seita.7G250300, Seita.7G250700, Seita.7G252600, Seita.7G253000, Seita.7G257600, Seita.7G258400, Seita.7G258700, Seita.7G259400, Seita.7G259500, Seita.7G259900, Seita.7G260100, Seita.7G260200, Seita.7G262800, Seita.7G263800,
Seita.7G264300, Seita.7G265200, Seita.7G265300, Seita.7G266100, Seita.7G266500, Seita.7G266800, Seita.7G266900, Seita.7G268600, Seita.7G269700, Seita.7G271500, Seita.7G271800, Seita.7G273600, Seita.7G274400, Seita.7G275100, Seita.7G275200, Seita.7G275700, Seita.7G275800, Seita.7G275900, Seita.7G276200, Seita.7G276600, Seita.7G277100, Seita.7G278500, Seita.7G279100, Seita.7G279900, Seita.7G280100,
Seita.7G280300, Seita.7G280500, Seita.7G282200, Seita.7G284200, Seita.7G284800, Seita.7G285100, Seita.7G285400, Seita.7G285500, Seita.7G286800, Seita.7G286900, Seita.7G287500, Seita.7G287800, Seita.7G289300, Seita.7G290800, Seita.7G290900, Seita.7G292200, Seita.7G293100, Seita.7G293600, Seita.7G295600, Seita.7G296400, Seita.7G296500, Seita.7G296700, Seita.7G296800, Seita.7G297200, Seita.7G297500,
Seita.7G297600, Seita.7G297700, Seita.7G298000, Seita.7G298200, Seita.7G298500, Seita.7G298700, Seita.7G298900, Seita.7G300200, Seita.7G300700, Seita.7G300900, Seita.7G301000, Seita.7G301300, Seita.7G301600, Seita.7G301800, Seita.7G302900, Seita.7G303000, Seita.7G303600, Seita.7G305000, Seita.7G305200, Seita.7G305800, Seita.7G305900, Seita.7G306000, Seita.7G306600, Seita.7G306700, Seita.7G306800,
Seita.7G307000, Seita.7G307500, Seita.7G309000, Seita.7G310200, Seita.7G310400, Seita.7G310500, Seita.7G311200, Seita.7G311900, Seita.7G312400, Seita.7G313100, Seita.7G313600, Seita.7G314200, Seita.7G314300, Seita.7G315800, Seita.7G316400, Seita.7G316500, Seita.7G316600, Seita.7G318000, Seita.7G318500, Seita.7G318900, Seita.7G319000, Seita.7G319400, Seita.7G320500, Seita.7G320900, Seita.7G321400,
Seita.7G321700, Seita.7G322200, Seita.7G323500, Seita.7G324400, Seita.7G324900, Seita.7G325300, Seita.7G325400, Seita.7G325700, Seita.7G326700, Seita.7G328300, Seita.7G328400, Seita.7G328700, Seita.7G329600, Seita.7G329700, Seita.7G330400, Seita.7G331600, Seita.7G333200, Seita.7G333700, Seita.7G334000, Seita.7G334100, Seita.7G334300, Seita.7G334400, Seita.7G334700, Seita.7G335200, Seita.7G335300,
Seita.7G335600, Seita.7G335700, Seita.8G001300, Seita.8G002600, Seita.8G004900, Seita.8G005500, Seita.8G005600, Seita.8G009700, Seita.8G010100, Seita.8G010600, Seita.8G010700, Seita.8G011600, Seita.8G013100, Seita.8G013700, Seita.8G014000, Seita.8G016400, Seita.8G016500, Seita.8G017800, Seita.8G018600, Seita.8G019100, Seita.8G019200, Seita.8G019600, Seita.8G020400, Seita.8G021500, Seita.8G022000,
Seita.8G022800, Seita.8G023500, Seita.8G023800, Seita.8G024000, Seita.8G024100, Seita.8G025200, Seita.8G025500, Seita.8G025600, Seita.8G026500, Seita.8G026800, Seita.8G027000, Seita.8G027100, Seita.8G032100, Seita.8G034400, Seita.8G034500, Seita.8G035500, Seita.8G036600, Seita.8G036900, Seita.8G037100, Seita.8G037300, Seita.8G037400, Seita.8G038300, Seita.8G040500, Seita.8G040800, Seita.8G041000,
Seita.8G042900, Seita.8G043100, Seita.8G043300, Seita.8G043700, Seita.8G044100, Seita.8G044300, Seita.8G044400, Seita.8G044500, Seita.8G044800, Seita.8G044900, Seita.8G045000, Seita.8G045500, Seita.8G046000, Seita.8G046300, Seita.8G046600, Seita.8G046700, Seita.8G047300, Seita.8G047400, Seita.8G048200, Seita.8G050100, Seita.8G050500, Seita.8G051600, Seita.8G052100, Seita.8G052300, Seita.8G052800,
Seita.8G053800, Seita.8G054600, Seita.8G054800, Seita.8G055000, Seita.8G055200, Seita.8G055300, Seita.8G056000, Seita.8G056100, Seita.8G057300, Seita.8G058300, Seita.8G058500, Seita.8G059400, Seita.8G060000, Seita.8G060600, Seita.8G061000, Seita.8G061200, Seita.8G061300, Seita.8G061400, Seita.8G061500, Seita.8G061600, Seita.8G061700, Seita.8G061800, Seita.8G062100, Seita.8G063500, Seita.8G063600,
Seita.8G064300, Seita.8G065100, Seita.8G065700, Seita.8G066400, Seita.8G068300, Seita.8G071800, Seita.8G072100, Seita.8G072300, Seita.8G073000, Seita.8G074700, Seita.8G074800, Seita.8G075200, Seita.8G075700, Seita.8G076500, Seita.8G076900, Seita.8G077700, Seita.8G078400, Seita.8G078900, Seita.8G079200, Seita.8G080100, Seita.8G081100, Seita.8G081500, Seita.8G081900, Seita.8G082200, Seita.8G083200,
Seita.8G083600, Seita.8G083700, Seita.8G084600, Seita.8G087000, Seita.8G087300, Seita.8G087400, Seita.8G088200, Seita.8G088500, Seita.8G088800, Seita.8G090600, Seita.8G090900, Seita.8G092200, Seita.8G092300, Seita.8G092900, Seita.8G093000, Seita.8G093500, Seita.8G094500, Seita.8G095000, Seita.8G095900, Seita.8G096300, Seita.8G096600, Seita.8G097200, Seita.8G097400, Seita.8G097800, Seita.8G098100,
Seita.8G098300, Seita.8G099500, Seita.8G099800, Seita.8G101900, Seita.8G102300, Seita.8G103100, Seita.8G103600, Seita.8G103800, Seita.8G104500, Seita.8G104700, Seita.8G107400, Seita.8G109400, Seita.8G109800, Seita.8G110700, Seita.8G110900, Seita.8G111400, Seita.8G113200, Seita.8G113300, Seita.8G114300, Seita.8G114500, Seita.8G114700, Seita.8G115300, Seita.8G115700, Seita.8G117400, Seita.8G117500,
Seita.8G117700, Seita.8G118300, Seita.8G119300, Seita.8G120200, Seita.8G120400, Seita.8G120900, Seita.8G121800, Seita.8G122000, Seita.8G122100, Seita.8G122200, Seita.8G122400, Seita.8G122900, Seita.8G123300, Seita.8G124700, Seita.8G125400, Seita.8G125600, Seita.8G125700, Seita.8G125800, Seita.8G126000, Seita.8G127300, Seita.8G127600, Seita.8G127900, Seita.8G128200, Seita.8G128500, Seita.8G128600,
Seita.8G128800, Seita.8G129300, Seita.8G132500, Seita.8G133900, Seita.8G135100, Seita.8G135800, Seita.8G136500, Seita.8G137500, Seita.8G138300, Seita.8G138400, Seita.8G140600, Seita.8G140900, Seita.8G141400, Seita.8G141500, Seita.8G141700, Seita.8G142700, Seita.8G143500, Seita.8G144200, Seita.8G144800, Seita.8G144900, Seita.8G145300, Seita.8G145400, Seita.8G145600, Seita.8G145800, Seita.8G146700,
Seita.8G146800, Seita.8G146900, Seita.8G147000, Seita.8G147200, Seita.8G148000, Seita.8G148600, Seita.8G148900, Seita.8G149000, Seita.8G149100, Seita.8G149300, Seita.8G149500, Seita.8G150700, Seita.8G152500, Seita.8G152600, Seita.8G152800, Seita.8G153100, Seita.8G154900, Seita.8G155300, Seita.8G155800, Seita.8G156000, Seita.8G156500, Seita.8G156800, Seita.8G158400, Seita.8G159300, Seita.8G160000,
Seita.8G160200, Seita.8G161400, Seita.8G162000, Seita.8G162300, Seita.8G162600, Seita.8G162700, Seita.8G164100, Seita.8G164400, Seita.8G164600, Seita.8G164700, Seita.8G164900, Seita.8G165000, Seita.8G165100, Seita.8G165200, Seita.8G165500, Seita.8G165900, Seita.8G166800, Seita.8G167200, Seita.8G167400, Seita.8G167700, Seita.8G168200, Seita.8G168300, Seita.8G168400, Seita.8G168500, Seita.8G169000,
Seita.8G169300, Seita.8G171600, Seita.8G171800, Seita.8G173300, Seita.8G173400, Seita.8G174000, Seita.8G174900, Seita.8G175900, Seita.8G177700, Seita.8G178100, Seita.8G179300, Seita.8G180400, Seita.8G180700, Seita.8G181700, Seita.8G182600, Seita.8G184200, Seita.8G185100, Seita.8G185500, Seita.8G186600, Seita.8G187000, Seita.8G187400, Seita.8G187600, Seita.8G188900, Seita.8G189700, Seita.8G189900,
Seita.8G190100, Seita.8G192200, Seita.8G193100, Seita.8G193300, Seita.8G193900, Seita.8G194100, Seita.8G195100, Seita.8G196500, Seita.8G197300, Seita.8G197900, Seita.8G198000, Seita.8G198300, Seita.8G198500, Seita.8G199400, Seita.8G199800, Seita.8G200800, Seita.8G202100, Seita.8G202500, Seita.8G203200, Seita.8G203300, Seita.8G203700, Seita.8G204300, Seita.8G205300, Seita.8G205400, Seita.8G206800,
Seita.8G206900, Seita.8G207300, Seita.8G207400, Seita.8G209400, Seita.8G209900, Seita.8G211100, Seita.8G211900, Seita.8G213400, Seita.8G213800, Seita.8G215100, Seita.8G215200, Seita.8G215900, Seita.8G218200, Seita.8G219600, Seita.8G220100, Seita.8G220500, Seita.8G220800, Seita.8G220900, Seita.8G222500, Seita.8G223000, Seita.8G224000, Seita.8G224200, Seita.8G224300, Seita.8G224600, Seita.8G225100,
Seita.8G225400, Seita.8G227600, Seita.8G227900, Seita.8G228000, Seita.8G229000, Seita.8G230000, Seita.8G230900, Seita.8G231300, Seita.8G231500, Seita.8G231700, Seita.8G232400, Seita.8G232900, Seita.8G234200, Seita.8G235100, Seita.8G235200, Seita.8G235500, Seita.8G235600, Seita.8G235800, Seita.8G236000, Seita.8G236300, Seita.8G236800, Seita.8G237400, Seita.8G237500, Seita.8G238000, Seita.8G238200,
Seita.8G238300, Seita.8G239300, Seita.8G239500, Seita.8G239700, Seita.8G240100, Seita.8G240400, Seita.8G241100, Seita.8G241500, Seita.8G242000, Seita.8G242700, Seita.8G243000, Seita.8G243200, Seita.8G243400, Seita.8G243500, Seita.8G244200, Seita.8G244400, Seita.8G244500, Seita.8G244600, Seita.8G244700, Seita.8G246100, Seita.8G246300, Seita.8G246900, Seita.8G248000, Seita.8G250300, Seita.8G250500,
Seita.8G250700, Seita.8G251600, Seita.8G252000, Seita.8G252500, Seita.8G252700, Seita.9G001000, Seita.9G001500, Seita.9G001600, Seita.9G001800, Seita.9G002100, Seita.9G002600, Seita.9G003100, Seita.9G004000, Seita.9G004200, Seita.9G004300, Seita.9G004900, Seita.9G005000, Seita.9G005700, Seita.9G007100, Seita.9G008200, Seita.9G011000, Seita.9G011500, Seita.9G012200, Seita.9G012400, Seita.9G012800,
Seita.9G013100, Seita.9G013900, Seita.9G014000, Seita.9G014500, Seita.9G015400, Seita.9G016600, Seita.9G016700, Seita.9G017400, Seita.9G018000, Seita.9G018300, Seita.9G018600, Seita.9G018900, Seita.9G019000, Seita.9G019200, Seita.9G019600, Seita.9G021400, Seita.9G022100, Seita.9G022300, Seita.9G023100, Seita.9G023300, Seita.9G025200, Seita.9G025300, Seita.9G025400, Seita.9G025800, Seita.9G026700,
Seita.9G027900, Seita.9G028000, Seita.9G030600, Seita.9G031100, Seita.9G031700, Seita.9G032400, Seita.9G033900, Seita.9G035900, Seita.9G037300, Seita.9G037500, Seita.9G037600, Seita.9G038300, Seita.9G038700, Seita.9G039200, Seita.9G041000, Seita.9G042000, Seita.9G044200, Seita.9G045200, Seita.9G046700, Seita.9G047300, Seita.9G048300, Seita.9G048400, Seita.9G051300, Seita.9G052700, Seita.9G052800,
Seita.9G053300, Seita.9G053700, Seita.9G054000, Seita.9G054200, Seita.9G055200, Seita.9G056600, Seita.9G058300, Seita.9G059400, Seita.9G059900, Seita.9G060000, Seita.9G060500, Seita.9G060800, Seita.9G061500, Seita.9G061900, Seita.9G064300, Seita.9G066100, Seita.9G066600, Seita.9G066900, Seita.9G067200, Seita.9G068800, Seita.9G069200, Seita.9G069300, Seita.9G070300, Seita.9G070400, Seita.9G071000,
Seita.9G071600, Seita.9G073200, Seita.9G074400, Seita.9G074900, Seita.9G075000, Seita.9G075800, Seita.9G076900, Seita.9G077700, Seita.9G080200, Seita.9G080600, Seita.9G082800, Seita.9G084800, Seita.9G085800, Seita.9G086100, Seita.9G086300, Seita.9G087800, Seita.9G088500, Seita.9G088600, Seita.9G088900, Seita.9G090400, Seita.9G090700, Seita.9G091400, Seita.9G091700, Seita.9G091800, Seita.9G092400,
Seita.9G092600, Seita.9G094000, Seita.9G094100, Seita.9G094300, Seita.9G095600, Seita.9G096300, Seita.9G096600, Seita.9G097200, Seita.9G097700, Seita.9G098000, Seita.9G098300, Seita.9G098400, Seita.9G099400, Seita.9G099700, Seita.9G100000, Seita.9G100700, Seita.9G101900, Seita.9G103700, Seita.9G103800, Seita.9G105100, Seita.9G105500, Seita.9G107300, Seita.9G108800, Seita.9G110500, Seita.9G113100,
Seita.9G113300, Seita.9G113900, Seita.9G115700, Seita.9G118400, Seita.9G118900, Seita.9G120100, Seita.9G120700, Seita.9G121100, Seita.9G121500, Seita.9G123000, Seita.9G124400, Seita.9G125700, Seita.9G127500, Seita.9G128300, Seita.9G128600, Seita.9G129800, Seita.9G131100, Seita.9G131900, Seita.9G132900, Seita.9G133200, Seita.9G134600, Seita.9G135200, Seita.9G135300, Seita.9G136900, Seita.9G138500,
Seita.9G140900, Seita.9G141400, Seita.9G142000, Seita.9G142500, Seita.9G142700, Seita.9G144200, Seita.9G144300, Seita.9G144500, Seita.9G145200, Seita.9G145900, Seita.9G146400, Seita.9G147600, Seita.9G147700, Seita.9G148300, Seita.9G148700, Seita.9G148900, Seita.9G149200, Seita.9G149400, Seita.9G149700, Seita.9G149800, Seita.9G150200, Seita.9G150800, Seita.9G152600, Seita.9G152900, Seita.9G153100,
Seita.9G153300, Seita.9G153600, Seita.9G153800, Seita.9G154000, Seita.9G154600, Seita.9G154800, Seita.9G155600, Seita.9G156900, Seita.9G157200, Seita.9G157400, Seita.9G157800, Seita.9G158000, Seita.9G158600, Seita.9G158800, Seita.9G158900, Seita.9G159900, Seita.9G160600, Seita.9G161200, Seita.9G161500, Seita.9G162300, Seita.9G163100, Seita.9G163400, Seita.9G163500, Seita.9G163700, Seita.9G164700,
Seita.9G164800, Seita.9G165700, Seita.9G166000, Seita.9G166300, Seita.9G167100, Seita.9G167200, Seita.9G167600, Seita.9G168000, Seita.9G168100, Seita.9G169800, Seita.9G170800, Seita.9G171800, Seita.9G172200, Seita.9G172800, Seita.9G173200, Seita.9G173300, Seita.9G174000, Seita.9G174600, Seita.9G175300, Seita.9G176000, Seita.9G177200, Seita.9G177500, Seita.9G177900, Seita.9G178200, Seita.9G178600,
Seita.9G179800, Seita.9G180200, Seita.9G181000, Seita.9G182800, Seita.9G183300, Seita.9G184400, Seita.9G184500, Seita.9G185100, Seita.9G186900, Seita.9G187200, Seita.9G187700, Seita.9G188600, Seita.9G189300, Seita.9G191700, Seita.9G192800, Seita.9G193700, Seita.9G193800, Seita.9G194200, Seita.9G196600, Seita.9G196800, Seita.9G198000, Seita.9G198600, Seita.9G199700, Seita.9G200800, Seita.9G201000,
Seita.9G201900, Seita.9G202000, Seita.9G202100, Seita.9G202200, Seita.9G203700, Seita.9G203800, Seita.9G203900, Seita.9G205800, Seita.9G207600, Seita.9G207800, Seita.9G207900, Seita.9G209700, Seita.9G213100, Seita.9G213600, Seita.9G214500, Seita.9G214600, Seita.9G215100, Seita.9G215800, Seita.9G216700, Seita.9G217700, Seita.9G217900, Seita.9G218600, Seita.9G219000, Seita.9G221000, Seita.9G221800,
Seita.9G222000, Seita.9G222800, Seita.9G223200, Seita.9G223300, Seita.9G223600, Seita.9G223700, Seita.9G224000, Seita.9G224100, Seita.9G224500, Seita.9G224600, Seita.9G224900, Seita.9G225000, Seita.9G227000, Seita.9G227100, Seita.9G227800, Seita.9G228200, Seita.9G228600, Seita.9G229200, Seita.9G229400, Seita.9G230100, Seita.9G230200, Seita.9G231000, Seita.9G231500, Seita.9G231600, Seita.9G232700,
Seita.9G232900, Seita.9G233100, Seita.9G233300, Seita.9G233700, Seita.9G234100, Seita.9G235500, Seita.9G236000, Seita.9G236200, Seita.9G236400, Seita.9G238700, Seita.9G239300, Seita.9G242700, Seita.9G242900, Seita.9G245300, Seita.9G245600, Seita.9G246200, Seita.9G247100, Seita.9G247500, Seita.9G247600, Seita.9G247700, Seita.9G248700, Seita.9G250800, Seita.9G250900, Seita.9G251100, Seita.9G251300,
Seita.9G251400, Seita.9G253200, Seita.9G253300, Seita.9G255500, Seita.9G256300, Seita.9G256800, Seita.9G257200, Seita.9G257600, Seita.9G258200, Seita.9G259100, Seita.9G260000, Seita.9G260400, Seita.9G260800, Seita.9G261100, Seita.9G261800, Seita.9G262800, Seita.9G263900, Seita.9G264500, Seita.9G264700, Seita.9G265000, Seita.9G265300, Seita.9G266100, Seita.9G266300, Seita.9G267000, Seita.9G267400,
Seita.9G267600, Seita.9G270000, Seita.9G270200, Seita.9G270800, Seita.9G271200, Seita.9G271500, Seita.9G271600, Seita.9G272200, Seita.9G273100, Seita.9G274600, Seita.9G274900, Seita.9G275500, Seita.9G276600, Seita.9G277100, Seita.9G278000, Seita.9G278300, Seita.9G279900, Seita.9G280000, Seita.9G280500, Seita.9G281100, Seita.9G282000, Seita.9G282400, Seita.9G282700, Seita.9G283200, Seita.9G283300,
Seita.9G284400, Seita.9G286000, Seita.9G286100, Seita.9G287500, Seita.9G289000, Seita.9G289200, Seita.9G289300, Seita.9G290500, Seita.9G291800, Seita.9G291900, Seita.9G292000, Seita.9G292100, Seita.9G293400, Seita.9G294100, Seita.9G294200, Seita.9G295100, Seita.9G295700, Seita.9G296000, Seita.9G296600, Seita.9G297000, Seita.9G299200, Seita.9G299800, Seita.9G300000, Seita.9G300200, Seita.9G300400,
Seita.9G301500, Seita.9G301800, Seita.9G301900, Seita.9G303400, Seita.9G305600, Seita.9G305900, Seita.9G306100, Seita.9G307400, Seita.9G307900, Seita.9G308000, Seita.9G308200, Seita.9G308400, Seita.9G308500, Seita.9G308700, Seita.9G308900, Seita.9G309900, Seita.9G310200, Seita.9G310300, Seita.9G310500, Seita.9G310800, Seita.9G311100, Seita.9G312300, Seita.9G312600, Seita.9G312700, Seita.9G313100,
Seita.9G313300, Seita.9G314200, Seita.9G315900, Seita.9G316000, Seita.9G316100, Seita.9G316400, Seita.9G317100, Seita.9G318600, Seita.9G319500, Seita.9G319600, Seita.9G319700, Seita.9G321100, Seita.9G321200, Seita.9G321300, Seita.9G322000, Seita.9G322900, Seita.9G323100, Seita.9G324000, Seita.9G324900, Seita.9G325500, Seita.9G326800, Seita.9G327400, Seita.9G327800, Seita.9G328100, Seita.9G329600,
Seita.9G329900, Seita.9G330200, Seita.9G330300, Seita.9G330900, Seita.9G331100, Seita.9G333100, Seita.9G334000, Seita.9G334700, Seita.9G336300, Seita.9G338300, Seita.9G338700, Seita.9G340100, Seita.9G340800, Seita.9G340900, Seita.9G341800, Seita.9G342800, Seita.9G343300, Seita.9G343800, Seita.9G344100, Seita.9G346100, Seita.9G346800, Seita.9G347100, Seita.9G347300, Seita.9G347400, Seita.9G349000,
Seita.9G349400, Seita.9G349700, Seita.9G349900, Seita.9G350000, Seita.9G351800, Seita.9G351900, Seita.9G352500, Seita.9G353800, Seita.9G353900, Seita.9G354400, Seita.9G357400, Seita.9G358300, Seita.9G358700, Seita.9G359100, Seita.9G359300, Seita.9G359400, Seita.9G359800, Seita.9G360100, Seita.9G360300, Seita.9G360400, Seita.9G360700, Seita.9G360800, Seita.9G361100, Seita.9G361300, Seita.9G362300,
Seita.9G362600, Seita.9G362900, Seita.9G363000, Seita.9G364900, Seita.9G365200, Seita.9G365700, Seita.9G367900, Seita.9G368000, Seita.9G369000, Seita.9G369200, Seita.9G369400, Seita.9G369500, Seita.9G369900, Seita.9G370500, Seita.9G370600, Seita.9G370700, Seita.9G371400, Seita.9G372100, Seita.9G373100, Seita.9G373400, Seita.9G373600, Seita.9G374200, Seita.9G376300, Seita.9G376500, Seita.9G376600,
Seita.9G376900, Seita.9G377800, Seita.9G378800, Seita.9G379400, Seita.9G380300, Seita.9G381600, Seita.9G381900, Seita.9G383200, Seita.9G383700, Seita.9G384200, Seita.9G384900, Seita.9G385600, Seita.9G386800, Seita.9G387800, Seita.9G389800, Seita.9G389900, Seita.9G390200, Seita.9G390600, Seita.9G390700, Seita.9G390900, Seita.9G391100, Seita.9G393400, Seita.9G393800, Seita.9G394600, Seita.9G395000,
Seita.9G396200, Seita.9G398600, Seita.9G398700, Seita.9G400400, Seita.9G401800, Seita.9G402200, Seita.9G402500, Seita.9G402600, Seita.9G403000, Seita.9G403300, Seita.9G404200, Seita.9G405400, Seita.9G406300, Seita.9G406400, Seita.9G406500, Seita.9G408000, Seita.9G408100, Seita.9G410100, Seita.9G410400, Seita.9G411200, Seita.9G411600, Seita.9G411700, Seita.9G412800, Seita.9G413700, Seita.9G416300,
Seita.9G416600, Seita.9G417000, Seita.9G417100, Seita.9G418200, Seita.9G418700, Seita.9G419100, Seita.9G420200, Seita.9G420300, Seita.9G420800, Seita.9G421300, Seita.9G421400, Seita.9G422000, Seita.9G422800, Seita.9G423300, Seita.9G424100, Seita.9G424300, Seita.9G424700, Seita.9G425200, Seita.9G425900, Seita.9G426300, Seita.9G427400, Seita.9G427800, Seita.9G429900, Seita.9G430200, Seita.9G430400,
Seita.9G431100, Seita.9G431500, Seita.9G431900, Seita.9G433300, Seita.9G434100, Seita.9G434700, Seita.9G434800, Seita.9G435500, Seita.9G435800, Seita.9G438900, Seita.9G439900, Seita.9G440000, Seita.9G440700, Seita.9G441800, Seita.9G442800, Seita.9G442900, Seita.9G443000, Seita.9G443900, Seita.9G444700, Seita.9G446100, Seita.9G447900, Seita.9G448500, Seita.9G449700, Seita.9G452700, Seita.9G454600,
Seita.9G455200, Seita.9G455800, Seita.9G456500, Seita.9G456800, Seita.9G457000, Seita.9G457400, Seita.9G458000, Seita.9G458300, Seita.9G459400, Seita.9G460000, Seita.9G460300, Seita.9G460800, Seita.9G461300, Seita.9G461900, Seita.9G462400, Seita.9G462700, Seita.9G463300, Seita.9G463500, Seita.9G465800, Seita.9G466000, Seita.9G466200, Seita.9G466800, Seita.9G467300, Seita.9G468200, Seita.9G468600,
Seita.9G468700, Seita.9G469000, Seita.9G469900, Seita.9G470100, Seita.9G472500, Seita.9G472800, Seita.9G474200, Seita.9G474300, Seita.9G475400, Seita.9G476800, Seita.9G477000, Seita.9G478400, Seita.9G478600, Seita.9G479000, Seita.9G479100, Seita.9G479200, Seita.9G479500, Seita.9G480500, Seita.9G480900, Seita.9G481600, Seita.9G481800, Seita.9G482000, Seita.9G482500, Seita.9G482900, Seita.9G483500,
Seita.9G484600, Seita.9G485100, Seita.9G485500, Seita.9G486200, Seita.9G487700, Seita.9G490300, Seita.9G490700, Seita.9G490800, Seita.9G491300, Seita.9G491600, Seita.9G495600, Seita.9G496300, Seita.9G496400, Seita.9G496500, Seita.9G496800, Seita.9G498800, Seita.9G499500, Seita.9G499900, Seita.9G500000, Seita.9G500700, Seita.9G501700, Seita.9G502000, Seita.9G503900, Seita.9G505200, Seita.9G505900,
Seita.9G506000, Seita.9G507000, Seita.9G507700, Seita.9G509600, Seita.9G511100, Seita.9G512500, Seita.9G513900, Seita.9G514000, Seita.9G515600, Seita.9G515800, Seita.9G516000, Seita.9G516200, Seita.9G516700, Seita.9G517100, Seita.9G517400, Seita.9G519600, Seita.9G520000, Seita.9G520100, Seita.9G520200, Seita.9G520400, Seita.9G522500, Seita.9G522800, Seita.9G523000, Seita.9G523500, Seita.9G524200,
Seita.9G524300, Seita.9G524800, Seita.9G524900, Seita.9G525800, Seita.9G526000, Seita.9G526700, Seita.9G526900, Seita.9G529200, Seita.9G531300, Seita.9G534000, Seita.9G534100, Seita.9G534200, Seita.9G535800, Seita.9G536000, Seita.9G537100, Seita.9G538000, Seita.9G538200, Seita.9G539400, Seita.9G539600, Seita.9G539900, Seita.9G541900, Seita.9G542200, Seita.9G545200, Seita.9G546300, Seita.9G546700,
Seita.9G546800, Seita.9G549500, Seita.9G549600, Seita.9G551800, Seita.9G554200, Seita.9G554600, Seita.9G554700, Seita.9G557200, Seita.9G558700, Seita.9G559300, Seita.9G560100, Seita.9G560500, Seita.9G560600, Seita.9G560700, Seita.9G560800, Seita.9G561000, Seita.9G562500, Seita.9G563400, Seita.9G563900, Seita.9G564800, Seita.9G564900, Seita.9G565900, Seita.9G567000, Seita.9G568200, Seita.9G568400,
Seita.9G568600, Seita.9G569500, Seita.9G569700, Seita.9G570100, Seita.9G570200, Seita.9G570300, Seita.9G570800, Seita.9G571000, Seita.9G571300, Seita.9G571600, Seita.9G572100, Seita.9G572800, Seita.9G573400, Seita.9G573600, Seita.9G575100, Seita.9G575300, Seita.9G575400, Seita.9G576200, Seita.9G576800, Seita.9G578700, Seita.9G579500, Seita.9G580700, Seita.9G581100, Seita.9G581200, Seita.J001100,
Seita.J001800, Seita.J001900, Seita.J002300, Seita.J002500, Seita.J003600, Seita.J003700, Seita.J003800, Seita.J003900, Seita.J004100, Seita.J005100, Seita.J005500, Seita.J011300, Seita.J011900, Seita.J012200, Seita.J022000, Seita.J022600, Seita.J023100, Seita.J023200, Seita.J023400, Seita.J024000, Seita.J024600, Seita.J025000, Seita.J026000, Seita.J026500, Seita.J029200,
Seita.J029700, Seita.J030800, Seita.J031400, Seita.J032000

Regulon: Seita.1G290700 targets
